Clearance of seratonin

Organism: Danio rerio
Source: Reactome R-DRE-380615

Inferred computationally, by protein orthology, from the curated human pathway; names of forms and residue numbers follow that pathway's proteins.

Parent pathway: Neurotransmitter clearance
Child pathways:
- Metabolism of serotonin

Steps (the source gives no order):

(1) SLC6A4 binds TCAs and SSRIs
Equation: SLC6A4 (slc6a4a) [plasma membrane] + TCAs, SSRIs [extracellular region] -> SLC6A4:TCAs and SSRIs [plasma membrane]
Where:
  TCAs, SSRIs = any of Endep®, amoxapine, citalopram, clomipramine, dapoxetine, desipramine, desvenlafaxine, dosulepin, doxepin, duloxetine, escitalopram, fluoxetine, U-23000, imipramine, levomilnacipran, lofepramine, milnacipran, BMY-13754, nortriptyline, paroxetine, protriptyline, sertraline, trimipramine, venlafaxine, vilazodone, Lu AA21004
  Endep® = amitriptyline [Guide to Pharmacology:200]
  amoxapine = amoxapine [Guide to Pharmacology:201]
  citalopram = citalopram [Guide to Pharmacology:7547]
  clomipramine = clomipramine [Guide to Pharmacology:2398]
  dapoxetine = dapoxetine [Guide to Pharmacology:7901]
  desipramine = desipramine [Guide to Pharmacology:2399]
  desvenlafaxine = desvenlafaxine [Guide to Pharmacology:7158]
  dosulepin = dosulepin [Guide to Pharmacology:7549]
  doxepin = doxepin [Guide to Pharmacology:1225]
  duloxetine = duloxetine [Guide to Pharmacology:202]
  escitalopram = escitalopram [Guide to Pharmacology:7177]
  fluoxetine = fluoxetine [Guide to Pharmacology:203]
  U-23000 = fluvoxamine [Guide to Pharmacology:7189]
  imipramine = imipramine [Guide to Pharmacology:357]
  levomilnacipran = levomilnacipran [Guide to Pharmacology:7435]
  lofepramine = lofepramine [Guide to Pharmacology:7551]
  milnacipran = milnacipran [Guide to Pharmacology:7436]
  BMY-13754 = nefazodone [Guide to Pharmacology:7247]
  nortriptyline = nortriptyline [Guide to Pharmacology:2404]
  paroxetine = paroxetine [Guide to Pharmacology:4790]
  protriptyline = protriptyline [Guide to Pharmacology:7285]
  sertraline = sertraline [Guide to Pharmacology:4798]
  trimipramine = trimipramine [Guide to Pharmacology:7317]
  venlafaxine = venlafaxine [Guide to Pharmacology:7321]
  vilazodone = vilazodone [Guide to Pharmacology:7427]
  Lu AA21004 = vortioxetine [Guide to Pharmacology:7351]
  SLC6A4:TCAs and SSRIs = complex of SLC6A4 (slc6a4a), TCAs, SSRIs
Evidence (PubMed): 14552650, 17690258, 8863842, 1646793, 24121440, 11357798

(2) SERT mediates serotonin uptake
Equation: 5HT [extracellular region] + Cl- [extracellular region] + Na+ [extracellular region] -> Na+ [cytosol] + 5HT [cytosol] + Cl- [cytosol]
Catalyst: SLC6A4 (slc6a4a) [plasma membrane], serotonin:sodium:chloride symporter activity
Where:
  5HT = serotonin(1+)
Evidence (PubMed): 17506858, 17726476, 7681602
Leads on, in another pathway, to: MAOA:FAD oxidatively deaminates of 5HT (in Biogenic amines are oxidatively deaminated to aldehydes by MAOA and MAOB)

Members (sub-pathways included) (3): aldh2.2, maoa, slc6a4a